Co-factor and vitamine metabolism > folate and vitamine K > vitamine K > succinyl-benzoyl CoA synthetase;lipid metabolism > FA synthesis and FA elongation > acyl CoA ligase
Chlamydomonas reinhardtii, MapMan bin assignment (MapMan 3, JGI v5.5)

Parent bin: Co-factor and vitamine metabolism > folate and vitamine K > vitamine K > succinyl-benzoyl CoA synthetase;lipid metabolism > FA synthesis and FA elongation

Genes assigned to this bin (1):
- CHLRE_01g030900v5 (uncharacterized protein)
